MapMan bin: Solute transport > carrier-mediated transport > APC superfamily > SulP family
Species: Avicennia marina
Database: MapMan bin assignment (PLAZA 5.0)
Identifier: 24.2.3.1
Parent bin: Solute transport > carrier-mediated transport > APC superfamily
Child terms with annotated genes: Solute transport > carrier-mediated transport > APC superfamily > SulP family > sulfate transporter (SULTR) (16); Solute transport > carrier-mediated transport > APC superfamily > SulP family > molybdate transporter (MOT) (2)

Solute transport > carrier-mediated transport > APC superfamily > SulP family > sulfate transporter (SULTR) (16):
MSTRG.11082, MSTRG.12551, MSTRG.17460, MSTRG.18257, MSTRG.21533, MSTRG.21534, MSTRG.21539, MSTRG.2165, MSTRG.22129, MSTRG.22694, MSTRG.24945, MSTRG.27788, MSTRG.307, MSTRG.958, MSTRG.959, MSTRG.9957

Solute transport > carrier-mediated transport > APC superfamily > SulP family > molybdate transporter (MOT) (2):
MSTRG.25881, MSTRG.4724
